A KEGG organism pathway
Organism: Populus nigra (Lombardy poplar) (Eukaryotes > Plants > Eudicots > Willow family)
Genes are placed on KEGG's reference pathway by orthology. The organism may not use every step.

Reaction sequence 1:
1) Phosphoenolpyruvate => Oxaloacetate. Orthophosphate + Oxaloacetate <=> H2O + Phosphoenolpyruvate + CO2 (R00345, EC 4.1.1.31). Catalysed by phosphoenolpyruvate carboxylase: 133672496, 133692441, 133696830, 133703319, 133704817.
2) Oxaloacetate <=> (S)-Malate. (S)-Malate + NADP+ <=> Oxaloacetate + NADPH + H+ (R00343, EC 1.1.1.82). Catalysed by malate dehydrogenase (NADP+): 133706032.
3) (S)-Malate <=> Pyruvate + CO2. (S)-Malate + NADP+ <=> Pyruvate + CO2 + NADPH + H+ (R00216, EC 1.1.1.40). Catalysed by malate dehydrogenase (oxaloacetate-decarboxylating)(NADP+): 133673930, 133674124, 133688020, 133702366.
4) Pyruvate <=> Phosphoenolpyruvate. ATP + Pyruvate + Orthophosphate <=> AMP + Phosphoenolpyruvate + Diphosphate (R00206, EC 2.7.9.1). Catalysed by pyruvate, orthophosphate dikinase: 133697455.

Reaction sequence 2:
1) Pyruvate + Thiamin diphosphate => 2-(alpha-Hydroxyethyl)thiamine diphosphate. Pyruvate + Thiamin diphosphate <=> 2-(alpha-Hydroxyethyl)thiamine diphosphate + CO2 (R00014, EC 1.2.4.1). Catalysed by pyruvate dehydrogenase E1 component subunit alpha: 133691989, 133697178, 133705645; pyruvate dehydrogenase E1 component subunit beta: 133671226, 133686885, 133699619, 133702145.
2) 2-(alpha-Hydroxyethyl)thiamine diphosphate + Enzyme N6-(lipoyl)lysine <=> [Dihydrolipoyllysine-residue acetyltransferase] S-acetyldihydrolipoyllysine + Thiamin diphosphate (R03270, EC 1.2.4.1). Catalysed by pyruvate dehydrogenase E1 component subunit alpha: 133691989, 133697178, 133705645; pyruvate dehydrogenase E1 component subunit beta: 133671226, 133686885, 133699619, 133702145.
3) [Dihydrolipoyllysine-residue acetyltransferase] S-acetyldihydrolipoyllysine <=> Acetyl-CoA + Enzyme N6-(dihydrolipoyl)lysine. Acetyl-CoA + Enzyme N6-(dihydrolipoyl)lysine <=> CoA + [Dihydrolipoyllysine-residue acetyltransferase] S-acetyldihydrolipoyllysine (R02569, EC 2.3.1.12). Catalysed by pyruvate dehydrogenase E2 component (dihydrolipoyllysine-residue acetyltransferase): 133668382, 133669981, 133697470, 133701722, 133705573, 133705581.
  Alternative to steps 1-3: Pyruvate => Acetyl-CoA. Pyruvate + CoA + NAD+ <=> Acetyl-CoA + CO2 + NADH + H+ (R00209, EC 1.2.1.104). Catalysed by pyruvate dehydrogenase E1 component subunit alpha: 133691989, 133697178, 133705645; pyruvate dehydrogenase E1 component subunit beta: 133671226, 133686885, 133699619, 133702145; dihydrolipoyl dehydrogenase: 133695684, 133704519, 133705870; pyruvate dehydrogenase E2 component (dihydrolipoyllysine-residue acetyltransferase): 133668382, 133669981, 133697470, 133701722, 133705573, 133705581.
4) Enzyme N6-(dihydrolipoyl)lysine <=> Enzyme N6-(lipoyl)lysine. Enzyme N6-(dihydrolipoyl)lysine + NAD+ <=> Enzyme N6-(lipoyl)lysine + NADH + H+ (R07618, EC 1.8.1.4). Catalysed by dihydrolipoyl dehydrogenase: 133695684, 133704519, 133705870.

Further reactions:
  Oxaloacetate <=> (S)-Malate. (S)-Malate + NAD+ <=> Oxaloacetate + NADH + H+ (R00342, EC 1.1.1.37). Catalysed by malate dehydrogenase: 133690728, 133691642, 133695842, 133705164; malate dehydrogenase: 133670497, 133671416, 133672924, 133673448, 133679076, 133680979, 133699758, 133700224, 133703142.
  Phosphoenolpyruvate => Pyruvate. ATP + Pyruvate <=> ADP + Phosphoenolpyruvate (R00200, EC 2.7.1.40). Catalysed by pyruvate kinase: 133669700, 133678661, 133678680, 133680078, 133689553, 133691410, 133692002, 133696001, 133697014, 133697662, 133700732, 133703237, 133705141, 133705622, 133705905, 133706261.
  Acetyl phosphate => Acetate. Acetyl phosphate + H2O <=> Acetate + Orthophosphate (R00317, EC 3.6.1.7). Catalysed by acylphosphatase: 133676851.
  Acetate <=> Acetyl adenylate. ATP + Acetate <=> Diphosphate + Acetyl adenylate (R00316, EC 6.2.1.1). Catalysed by acetyl-CoA synthetase: 133682500; acetate/butyrate---CoA ligase: 133704591.
  Acetyl adenylate <=> Acetyl-CoA. Acetyl adenylate + CoA <=> AMP + Acetyl-CoA (R00236, EC 6.2.1.1). Catalysed by acetyl-CoA synthetase: 133682500; acetate/butyrate---CoA ligase: 133704591.
  Acetyl-CoA => Acetoacetyl-CoA. 2 Acetyl-CoA <=> CoA + Acetoacetyl-CoA (R00238, EC 2.3.1.9). Catalysed by acetyl-CoA C-acetyltransferase: 133683163, 133689126.
  Acetyl-CoA => (S)-Malate. (S)-Malate + CoA <=> Acetyl-CoA + H2O + Glyoxylate (R00472, EC 2.3.3.9). Catalysed by malate synthase: 133676084.
  (S)-Malate <=> Pyruvate. (S)-Malate + NAD+ <=> Pyruvate + CO2 + NADH + H+ (R00214, EC 1.1.1.39). Catalysed by malate dehydrogenase (decarboxylating): 133682395, 133682432, 133690714, 133692794.
  Acetyl-CoA => Malonyl-CoA. ATP + Acetyl-CoA + HCO3- <=> ADP + Orthophosphate + Malonyl-CoA (R00742, EC 6.4.1.2). Catalysed by acetyl-CoA carboxylase, biotin carboxylase subunit: 133673703, 133689846; acetyl-CoA carboxylase carboxyl transferase subunit alpha: 133676937, 133682663, 133689665; acetyl-CoA carboxylase / biotin carboxylase 1: 133692299, 133693583.
  Acetyl-CoA => alpha-Isopropylmalate. alpha-Isopropylmalate + CoA <=> Acetyl-CoA + 3-Methyl-2-oxobutanoic acid + H2O (R01213, EC 2.3.3.13). Catalysed by 2-isopropylmalate synthase: 133694610.
  (R)-Lactate => Pyruvate. (R)-Lactate + 2 Ferricytochrome c <=> Pyruvate + 2 Ferrocytochrome c + 2 H+ (R00197, EC 1.1.2.4). Catalysed by D-lactate dehydrogenase (cytochrome): 133677325.
  Oxaloacetate <=> Phosphoenolpyruvate. ATP + Oxaloacetate <=> ADP + Phosphoenolpyruvate + CO2 (R00341, EC 4.1.1.49). Catalysed by phosphoenolpyruvate carboxykinase (ATP): 133672707, 133692035.
  Phosphoenolpyruvate => Pyruvate. Nucleoside triphosphate + Pyruvate <=> NDP + Phosphoenolpyruvate (R02320, EC 2.7.1.40). Catalysed by pyruvate kinase: 133669700, 133678661, 133678680, 133680078, 133689553, 133691410, 133692002, 133696001, 133697014, 133697662, 133700732, 133703237, 133705141, 133705622, 133705905, 133706261.
  (S)-Malate <=> Fumarate. (S)-Malate <=> Fumarate + H2O (R01082, EC 4.2.1.2). Catalysed by fumarate hydratase, class II: 133692846.
  (S)-Lactate <=> Pyruvate. (S)-Lactate + NAD+ <=> Pyruvate + NADH + H+ (R00703, EC 1.1.1.27). Catalysed by L-lactate dehydrogenase: 133679509, 133700509.
  Ethanol <=> Acetaldehyde. Ethanol + NADP+ <=> Acetaldehyde + NADPH + H+ (R00746, EC 1.1.1.2). Catalysed by alcohol dehydrogenase (NADP+): 133676675, 133687894, 133695912, 133705631.
  Acetaldehyde <=> Acetate. Acetaldehyde + NAD+ + H2O <=> Acetate + NADH + H+ (R00710, EC 1.2.1.3). Catalysed by aldehyde dehydrogenase (NAD+): 133672470, 133676133, 133678704, 133690493, 133692280, 133693154, 133693897, 133695100, 133704165, 133704928; aldehyde dehydrogenase family 7 member A1: 133677502, 133700426.
  Ethanol <=> Acetaldehyde. Ethanol + NAD+ <=> Acetaldehyde + NADH + H+ (R00754, EC 1.1.1.1). Catalysed by S-(hydroxymethyl)glutathione dehydrogenase / alcohol dehydrogenase: 133668163, 133668577, 133674294, 133674295, 133690818, 133692272; alcohol dehydrogenase class-P: 133672949, 133672986, 133672987, 133692200, 133693896, 133694662, 133694663, 133695325, 133698522, 133703726, 133703949.
  (R)-S-Lactoylglutathione => (R)-Lactate. (R)-S-Lactoylglutathione + H2O <=> Glutathione + (R)-Lactate (R01736, EC 3.1.2.6). Catalysed by hydroxyacylglutathione hydrolase: 133667880, 133670383, 133673378.
  Methylglyoxal => (R)-Lactate. (R)-Lactate <=> Methylglyoxal + H2O (R09796, EC 4.2.1.130). Catalysed by D-lactate dehydratase: 133670649, 133670853, 133671608, 133671610, 133698909, 133699087, 133699994.
  (R)-S-Lactoylglutathione <=> Methylglyoxal. (R)-S-Lactoylglutathione <=> Glutathione + Methylglyoxal (R02530, EC 4.4.1.5). Catalysed by lactoylglutathione lyase: 133673748, 133674780, 133679330, 133690117, 133699296, 133703677.

Name of this pathway: Pyruvate metabolism - Populus nigra (Lombardy poplar)
KEGG pathway pnz00620
Class: Metabolism > Carbohydrate metabolism

Modules complete in this genome:
  C4-dicarboxylic acid cycle, NADP - malic enzyme type (M00172)
  CAM (Crassulacean acid metabolism), dark (M00168)
  Pyruvate oxidation, pyruvate => acetyl-CoA (M00307)
  CAM (Crassulacean acid metabolism), light (M00169)
